Gut microbiome atlas model msp_0536, a genome-scale metabolic model of unclassified Clostridiales 5 (metagenomic species pangenome msp_0536): subsystems with one or two reactions
The model file names no subsystems; reactions are grouped by the subsystem or pathway that their identifiers have in BiGG, VMH, KEGG or MetaCyc, so a group may be only a fragment of its pathway.

(aminomethyl)phosphonate degradation
1. Pyrophosphate phosphohydrolase, EC 3.6.1.1
   H2O + PPi → 2 Phosphate + 2 H+  (cytosol)

pyruvate fermentation to acetate and lactate I
1. pyruvate:NAD+ 2-oxidoreductase (CoA-acetylating), EC 1.2.4.1, 1.8.1.4, 2.3.1.12, 1.2.1.51
   NAD + CoA + Pyruvate → NADH + CO2 + Acetyl-CoA  (cytosol)

superoxide radicals degradation
1. Superoxide:superoxide oxidoreductase, EC 1.15.1.1
   2 O2- → O2 + H2O2  (cytosol)

Carbon fixation pathways in prokaryotes
1. rxn00286, EC 2.8.3.-, 2.8.3.22
   Succinyl-CoA + L-Malate ⇌ Succinate + Malyl-CoA  (cytosol)

Sulfur metabolism
1. Sulfite:oxygen oxidoreductase, EC 1.8.3.1
   H2O + O2 + Sulfite → H2O2 + Sulfate + H+  (cytosol)
2. hydrogen-sulfide:NADP+ oxidoreductase, EC 1.8.1.2, 1.8.2.2
   3 NADPH + 4 H+ + Sulfite → 3 H2O + 3 NADP + H2S  (cytosol)

glycerol degradation V
1. Phosphoenolpyruvate:glycerone phosphotransferase, EC 2.7.1.121
   Phosphoenolpyruvate + Glycerone → Pyruvate + Glycerone-phosphate  (cytosol)

Biotin metabolism
1. Biotin:CoA ligase (AMP-forming), EC 6.2.1.11, 6.3.4.9, 6.3.4.10, 6.3.4.11, 6.3.4.15
   PPi + Biotinyl-5-AMP → ATP + H+ + BIOT  (cytosol)
2. Biotinyl-5'-AMP:apo-[carboxylase] ligase (AMP-forming), EC 6.3.4.9, 6.3.4.10, 6.3.4.11, 6.3.4.15
   Biotinyl-5-AMP + Apo-[carboxylase] → AMP + Holo-[carboxylase]  (cytosol)

Inositol phosphate metabolism
1. myo-Inositol 1-phosphate phosphahydrolase, EC 3.1.3.25
   H2O + Inositol 1-phosphate → Phosphate + H+ + L-Inositol  (cytosol)
2. myo-Inositol 4-phosphate phosphahydrolase, EC 3.1.3.25
   H2O + Inositol 4-phosphate → Phosphate + H+ + L-Inositol  (cytosol)

Valine, leucine and isoleucine biosynthesis
1. 3-Carboxy-3-hydroxy-4-methylpentanoate 3-methyl-2-oxobutanoate-lyase, EC 2.3.3.13, 4.1.3.12
   H2O + Acetyl-CoA + 3-Methyl-2-oxobutanoate → CoA + H+ + 2-Isopropylmalate  (cytosol)
2. (R)-2,3-Dihydroxy-3-methylpentanoate hydro-lyase, EC 4.2.1.9
   2,3-Dihydroxy-3-methylvalerate → H2O + 3MOP  (cytosol)

Toluene degradation
1. 4-hydroxybenzaldehyde:NAD+ oxidoreductase, EC 1.2.1.28, 1.2.1.64, 1.2.1.67
   H2O + NAD + p-Hydroxybenzaldehyde → NADH + 2 H+ + 4-Hydroxybenzoate  (cytosol)

4-hydroxyphenylacetate degradation
1. 4-hydroxy-2-oxo-heptandioate succinate semialdehyde-lyase, EC 4.1.2.-
   4-Hydroxy-2-ketopimelate ⇌ Pyruvate + 4-Oxobutanoate  (cytosol)

L-idonate degradation
1. D-Gluconate:NAD+ 5-oxidoreductase, EC 1.1.1.69
   NADH + H+ + 5-Dehydrogluconate → NAD + GLCN  (cytosol)
2. D-Gluconate:NADP+ 5-oxidoreductase, EC 1.1.1.69
   NADPH + H+ + 5-Dehydrogluconate → NADP + GLCN  (cytosol)

sedoheptulose bisphosphate bypass
1. ATP:Sedoheptulose 7-phosphate 1-phosphotransferase, EC 2.7.1.11
   ATP + Sedoheptulose7-phosphate → ADP + Sedoheptulose 1,7-bisphosphate  (cytosol)

L-lysine biosynthesis I
1. L-Aspartate-4-semialdehyde hydro-lyase (adding pyruvate and, EC 4.2.1.52
   Pyruvate + L-Aspartate4-semialdehyde → 2 H2O + H+ + Dihydrodipicolinate  (cytosol)

C5-Branched dibasic acid metabolism
1. Succinyl-CoA:citramalate CoA-transferase, EC 2.8.3.7
   Succinyl-CoA + Itaconate ⇌ Succinate + Itaconyl-CoA  (cytosol)
2. Succinyl-CoA:citramalate CoA-transferase, EC 2.8.3.7
   Succinyl-CoA + S-Citramalate ⇌ Succinate + L-Citramalyl-CoA  (cytosol)

L-valine degradation I
1. 2-Methylpropanoyl-CoA:(acceptor) 2,3-oxidoreductase, EC 1.3.99.3, 1.3.99.12
   FADH2 + Methacrylyl-CoA → FAD + Isobutyryl-CoA  (cytosol)

glycocholate metabolism (bacteria)
1. 3alpha,7alpha,12alpha-Trihydroxy-5beta-cholanate:NAD+, EC 1.1.1.159
   NADH + H+ + 3alpha,12alpha-Dihydroxy-7-oxo-5beta-cholanate → NAD + Cholate  (cytosol)

methylglyoxal degradation VI
1. (R)-Propane-1,2-diol:NAD+ oxidoreductase, EC 1.1.1.77
   NADH + H+ + D-Lactaldehyde → NAD + (R)-1,2-Propanediol  (cytosol)

superpathway of seleno-compound metabolism
1. O3-Acetyl-L-serine acetate-lyase (adding hydrogen sulfide), EC 2.5.1.47
   O-Acetyl-L-serine + Selenide ⇌ Acetate + H+ + Selenocysteine  (cytosol)

D-Arginine and D-ornithine metabolism
1. D-threo-2,4-diaminopentanoate:NADP+ oxidoreductase(phosphorylating), EC 1.2.1.12, 1.4.1.12
   H2O + NADP + 2,4-Diaminopentanoate ⇌ NADPH + NH3 + H+ + 2-Amino-4-oxopentanoate  (cytosol)

Folate biosynthesis
1. 2-Amino-4-hydroxy-6-(erythro-1,2,3-trihydroxypropyl), EC 3.1.3.1
   3 H2O + 7,8-Dihydroneopterin 3'-triphosphate → 3 Phosphate + 3 H+ + Dihydroneopterin  (cytosol)

Lipopolysaccharide biosynthesis
1. 3-deoxy-D-manno-octulosonic acid transferase, EC 2.-.-.-
   CMP-KDO + Lipid IV(A) ⇌ CMP + KDO-lipid IV(A)  (cytosol)
2. 3-deoxy-D-manno-octulosonic acid transferase, EC 2.-.-.-
   CMP-KDO + KDO-lipid IV(A) ⇌ CMP + kdo2-lipid iva  (cytosol)

lactose degradation II
1. 3-Ketolactose galactohydrolase, EC 3.2.1.23
   H2O + 3-Ketolactose → beta-D-Glucose + 3-Keto-beta-D-galactose  (cytosol)

Phenylpropanoid biosynthesis
1. beta-D-Glucosyl-2-coumarinate glucohydrolase, EC 3.2.1.21
   H2O + beta-D-Glucosyl-2-coumarinate → D-Glucose + 2-Coumarinate  (cytosol)

Chlorocyclohexane and chlorobenzene degradation
1. Chloroacetic acid halidohydrolase, EC 3.8.1.2, 3.8.1.3
   H2O + Chloroacetic acid ⇌ H+ + Cl- + Glycolate  (cytosol)

Styrene degradation
1. AMID5, EC 3.5.1.4
   H2O + Acrylamide → NH3 + Acrylate  (cytosol)
2. phenylacetonitrile aminohydrolase, EC 3.5.5.1
   NH3 + PACT → 2 H2O + H+ + Benzyl cyanide  (cytosol)

poly(ribitol phosphate) wall teichoic acid biosynthesis I (B. subtilis)
1. UDP-N-acetyl-D-mannosamine:N-acetyl-beta-D-, EC 2.4.1.187
   UDP-N-acetyl-D-mannosamine + Undecaprenyl diphospho N-acetyl-glucosamine ⇌ UDP + N-Acetyl-beta-D-mannosaminyl-1,4-N-acetyl-D- glucosaminyldiphosphoundecaprenol  (cytosol)

unsaturated, even numbered fatty acid beta-oxidation
1. rxn03874, EC 4.2.1.17
   H2O + Crotonyl-CoA ⇌ 3-Hydroxybutanoyl-CoA  (cytosol)

Butirosin and neomycin biosynthesis
1. FMNH2:NADP+ oxidoreductase, EC 1.5.1.29
   NADPH + FMN + H+ → NADP + FMNH2  (cytosol)

Biosynthesis of ansamycins
1. sedoheptulose-7-phosphate:D-glyceraldehyde-3-phosphate, EC 2.2.1.1
   ribose-5-phosphate + Aminofructose 6-phosphate → Sedoheptulose7-phosphate + Iminoerythrose 4-phosphate  (cytosol)

Biosynthesis of vancomycin group antibiotics
1. rxn04482
   FMN + (S)-4-Hydroxymandelate → FMNH2 + 4-Hydroxybenzoylformate  (cytosol)

Naphthalene degradation
1. alcohol:NAD+ oxidoreductase, EC 1.1.1.1
   NADH + H+ + 1-Naphthaldehyde → NAD + 1-Naphthalenemethanol  (cytosol)
2. alcohol:NAD+ oxidoreductase, EC 1.1.1.1
   NADH + H+ + 2-Naphthaldehyde → NAD + (2-Naphthyl)methanol  (cytosol)

adenosylcobalamin biosynthesis II (aerobic)
1. S-adenosyl-L-methionine:precorrin-1 C-methyltransferase, EC 2.1.1.107
   S-Adenosyl-homocysteine + H+ + Precorrin 2 → S-Adenosyl-L-methionine + Precorrin 1  (cytosol)
2. S-adenosyl-L-methionine:uroporphyrinogen-III C-methyltransferase, EC 2.1.1.107
   S-Adenosyl-homocysteine + H+ + Precorrin 1 → S-Adenosyl-L-methionine + UroporphyrinogenIII  (cytosol)

kojibiose degradation
1. 2-alpha-D-glucosyl-D-glucose:phosphate beta-D-glucosyltransferase, EC 2.4.1.230
   Phosphate + H+ + 2-alpha-D-Glucosyl-D-glucose ⇌ D-Glucose + beta-D-Glucose 1-phosphate  (cytosol)

oxalate degradation II
1. formyl-CoA:oxalate CoA-transferase, EC 2.8.3.16
   Oxalate + Formyl-CoA ⇌ Formate + Oxalyl-CoA  (cytosol)

long-chain fatty acid activation
1. fatty-acid--CoA ligase (tetradecanoate), EC 6.2.1.3
   ATP + CoA + H+ + Myristic acid → PPi + AMP + Myristoyl-CoA  (cytosol)

Ether lipid metabolism
1. rxn06663, EC 1.1.1.101
   NADPH + H+ + O-Alkylglycerone phosphate → NADP + 1-Alkyl-sn-glycero-3-phosphate  (cytosol)
2. Acetyl-CoA:1-alkyl-sn-glycero-3-phosphate 2-O-acetyltransferase, EC 2.3.1.51
   Acyl-CoA + 1-Alkyl-sn-glycero-3-phosphate → CoA + 2-Acyl-1-alkyl-sn-glycero-3-phosphate  (cytosol)

Glycosphingolipid biosynthesis - ganglio series
1. N-Acetyl-D-galactosaminyl-(N-acetylneuraminyl)-D-galactosyl-D-, EC 3.2.1.52
   H2O + GM2 → N-Acetyl-D-chondrosamine + GM3  (cytosol)

Penicillin and cephalosporin biosynthesis
1. Penicillin hydrolase, EC 3.5.2.6
   H2O + Penam → H+ + Penicilloic acid  (cytosol)

UREA CYCLE
1. rxn07456, EC 6.3.5.5
   2 ATP + NH3 + H2CO3 → 2 ADP + Phosphate + H+ + Carbamoylphosphate  (cytosol)

vancomycin resistance I
1. D-Ala-D-Ala dipeptidase, EC 3.4.13.22, 3.4.17.14
   H2O + Ala-Ala ⇌ 2 D-Alanine  (cytosol)

Biosynthesis of unsaturated fatty acids
1. rxn07573, EC 1.1.1.-
   NADPH + H+ + 3-Oxostearoyl-CoA → NADP + 3-Hydroxystearoyl-CoA  (cytosol)
2. rxn07575, EC 1.3.1.38
   NADPH + H+ + (2E)-Octadecenoyl-CoA → NADP + strcoa  (cytosol)

Lipoic acid metabolism
1. ATP:lipoate adenylyltransferase, EC 2.7.7.63
   ATP + H+ + Lipoate ⇌ PPi + Lipoyl-AMP  (cytosol)
2. rxn07585, EC 2.7.7.63
   Lipoyl-AMP + Apoprotein → AMP + H+ + Protein N6-(lipoyl)lysine  (cytosol)

Tropane, piperidine and pyridine alkaloid biosynthesis
1. (E)-cinnamoyl-CoA:(R)-phenyllactate CoA-transferase, EC 2.8.3.17
   PLCT + (E)-Cinnamoyl-CoA ⇌ (E)-Cinnamate + (R)-Phenyllactyl-CoA  (cytosol)

Geraniol degradation
1. 3-hydroxy-5-methylhex-4-enoyl-CoA hydro-lyase, EC 4.2.1.17
   H2O + (2E)-5-Methylhexa-2,4-dienoyl-CoA → 3-Hydroxy-5-methylhex-4-enoyl-CoA  (cytosol)

enterobacterial common antigen biosynthesis
1. UDP-N-acetylglucosamine:undecaprenylphosphate N-acetylglucosamine -1-phosphate transferase, EC 2.7.8.33
   UDP-N-acetylglucosamine + Undecaprenylphosphate ⇌ UMP + Undecaprenyl diphospho N-acetyl-glucosamine  (cytosol)

superpathway of cytosolic glycolysis (plants), pyruvate dehydrogenase and TCA cycle
1. 2-Oxogluterate dehydrogenase, EC 1.2.4.2, 1.8.1.4, 2.3.1.61
   NAD + CoA + 2-Oxoglutarate → NADH + CO2 + Succinyl-CoA  (cytosol)

spermine and spermidine degradation I
1. Spermidine acetyltransferase, EC 2.3.1.57
   Acetyl-CoA + Spermidine → CoA + H+ + N1-Acetylspermidine  (cytosol)

superpathway of phospholipid biosynthesis I (bacteria)
1. stearoyl-glycerol-3-phosphate O-acyltransferase, EC 2.3.1.15
   Glycerol-3-phosphate + strcoa → CoA + 1-octadecanoyl-sn-glycerol 3-phosphate  (cytosol)

Flavone and flavonol biosynthesis
1. beta-D-glucuronoside glucuronosohydrolase, EC 3.2.1.31
   H2O + Luteolin 7-O-[beta-D-glucuronosyl-(1->2)-beta-D-glucuronide]-4'-O-beta-D- glucuronide → Glucuronate + Luteolin 7-O-beta-D-diglucuronide  (cytosol)

ketogluconate metabolism
1. 2-dehydro-L-idonate:NADP+ 5-oxidoreductase, EC 1.1.1.274
   NADP + L-Sorbosonate ⇌ NADPH + H+ + 2,5-diketo-D-gluconate  (cytosol)

ATP biosynthesis
1. ATP synthase (four protons for one ATP) (periplasm), EC 3.6.3.14, 7.1.2.2
   ADP [cytosol] + Phosphate [cytosol] + 4 H+ [extracellularC] → H2O [cytosol] + ATP [cytosol] + 3 H+ [cytosol]

L-leucine degradation I
1. 4-Methyl-2-oxopentanoate:NAD+ oxidoreductase, EC 1.2.1.25
   ADP + Phosphate + Isovaleryl-CoA → ATP + CoA + Isovaleric acid  (cytosol)